Isopentenyl diphosphate biosynthesis via DXP pathway in Halomonas organivorans

Class: Isoprenoid biosynthesis. Proteins placed by automatic annotation (unreviewed entries).

Sub-pathway: isopentenyl diphosphate from 1-deoxy-D-xylulose 5-phosphate
Step 1 of 6: 1-deoxy-D-xylulose-5-phosphate reductoisomerase (EC 1.1.1.267). Genes: dxr (FHR96_003175, A0A7W5C020)
  2-C-methyl-D-erythritol 4-phosphate + NADP(+) = 1-deoxy-D-xylulose 5-phosphate + NADPH + H(+) [RHEA:13717]
Step 2 of 6: 2-C-methyl-D-erythritol 4-phosphate cytidylyltransferase (EC 2.7.7.60). Genes: ispD (FHR96_003010, A0A7W5C1L7)
  2-C-methyl-D-erythritol 4-phosphate + CTP + H(+) = 4-CDP-2-C-methyl-D-erythritol + diphosphate [RHEA:13429]
Step 3 of 6: 4-(cytidine 5'-diphospho)-2-C-methyl-D-erythritol kinase (EC 2.7.1.148). Genes: ispE (FHR96_004120, A0A7W5C1N6)
  4-CDP-2-C-methyl-D-erythritol + ATP = 4-CDP-2-C-methyl-D-erythritol 2-phosphate + ADP + H(+) [RHEA:18437]
Step 4 of 6: 2-C-methyl-D-erythritol 2,4-cyclodiphosphate synthase (EC 4.6.1.12). Genes: ispF (FHR96_003009, A0A7W5BZQ1)
  4-CDP-2-C-methyl-D-erythritol 2-phosphate = 2-C-methyl-D-erythritol 2,4-cyclic diphosphate + CMP [RHEA:23864]
Step 5 of 6: (E)-4-hydroxy-3-methylbut-2-enyl-diphosphate synthase (flavodoxin) (EC 1.17.7.3). Genes: ispG (FHR96_000327, A0A7W5BUN7)
  (2E)-4-hydroxy-3-methylbut-2-enyl diphosphate + oxidized [flavodoxin] + H2O + 2 H(+) = 2-C-methyl-D-erythritol 2,4-cyclic diphosphate + reduced [flavodoxin] [RHEA:43604]
Step 6 of 6: 4-hydroxy-3-methylbut-2-enyl diphosphate reductase (EC 1.17.7.4). Genes: ispH (FHR96_002546, A0A7W5G6M7)
  dimethylallyl diphosphate + 2 oxidized [2Fe-2S]-[ferredoxin] + H2O = (2E)-4-hydroxy-3-methylbut-2-enyl diphosphate + 2 reduced [2Fe-2S]-[ferredoxin] + 2 H(+) [RHEA:24825]
  isopentenyl diphosphate + 2 oxidized [2Fe-2S]-[ferredoxin] + H2O = (2E)-4-hydroxy-3-methylbut-2-enyl diphosphate + 2 reduced [2Fe-2S]-[ferredoxin] + 2 H(+) [RHEA:24488]
